Photosynthesis > calvin cycle > transketolase
Chara braunii, MapMan bin assignment (PLAZA 5.0)

Identifier: 1.2.7
Parent bin: Photosynthesis > calvin cycle

Genes assigned to this bin (2):
- CBR_g21246
- CBR_g21248
